EMBL GEMs Lactobacillus spicheri DSM 15429: Vitamins and Cofactor Biosynthesis
Organism: Lactobacillus spicheri DSM 15429
5 reactions and 2 genes.
The model file names no subsystems; reactions are grouped by the subsystem or pathway that their identifiers have in BiGG, VMH, KEGG or MetaCyc, so a group may be only a fragment of its pathway.

1. Hydroxymethylpyrimidine kinase (CTP) (HMPK2)
   4-Amino-5-hydroxymethyl-2-methylpyrimidine + CTP → 4-Amino-2-methyl-5-phosphomethylpyrimidine + CDP + H+  (cytosol)
   Genes: WP_056965370.1

2. Hydroxymethylpyrimidine kinase (UTP) (HMPK3)
   4-Amino-5-hydroxymethyl-2-methylpyrimidine + UTP → 4-Amino-2-methyl-5-phosphomethylpyrimidine + H+ + UDP  (cytosol)
   Genes: WP_056965370.1

3. Hydroxymethylpyrimidine kinase (GTP) (HMPK4)
   4-Amino-5-hydroxymethyl-2-methylpyrimidine + GTP → 4-Amino-2-methyl-5-phosphomethylpyrimidine + GDP + H+  (cytosol)
   Genes: WP_056965370.1

4. 5,10-methylenetetrahydrofolate reductase (FADH2) (MTHFR), EC 1.7.99.5
   FADH2 + H+ + 5,10-Methylenetetrahydrofolate → 5-Methyltetrahydrofolate + FAD  (cytosol)

5. Phosphopantothenate-cysteine ligase (PPNCL), EC 6.3.2.5
   D-4'-Phosphopantothenate + CTP + L-Cysteine → N-((R)-4-Phosphopantothenoyl)-L-cysteine + CDP + H+ + Phosphate  (cytosol)
   Genes: WP_056965413.1